7,8-dihydroneopterin triphosphate biosynthesis in Kocuria sediminis

Class: Cofactor biosynthesis. Proteins placed by automatic annotation (unreviewed entries).

Sub-pathway: 7,8-dihydroneopterin triphosphate from GTP
Step 1 of 1: GTP cyclohydrolase I (EC 3.5.4.16). Genes: folE (GMA12_12720, A0A6N8GLM1)
  GTP + H2O = 7,8-dihydroneopterin 3'-triphosphate + formate + H(+) [RHEA:17473]
